Pathway: Nucleotide excision repair - Paracoccus suum
KEGG pathway pars03420
Organism: Paracoccus suum (Prokaryotes > Bacteria > Alphaproteobacteria > Paracoccus)
The steps and any description are KEGG's general ones. This genome's genes are matched to them by orthology.
Only part of this genome's gene assignments is listed here.
Class: Genetic Information Processing > Replication and repair

[Genes]
- DRW48_10755: NAD-dependent DNA ligase LigA [K01972; EC 6.5.1.2]
- DRW48_15650: DNA polymerase I [K02335; EC 2.7.7.7]
- DRW48_07325: DNA helicase II [K03657; EC 5.6.2.4]
- DRW48_15505: excinuclease ABC subunit UvrA [K03701]
- DRW48_14405: excinuclease ABC subunit UvrB [K03702]
- DRW48_02930: excinuclease ABC subunit UvrC [K03703]
- mfd (DRW48_07965): transcription-repair coupling factor [K03723; EC 5.6.2.4]
